Purine nucleoside salvage in Pseudomonas viridiflava ICMP 13104

Class: Purine metabolism. Proteins placed by automatic annotation (unreviewed entries).

Member: S-methyl-5'-thioinosine phosphorylase (EC 2.4.2.44). Genes: AO067_10755 (A0A0W0HT43)
  S-methyl-5'-thioinosine + phosphate = 5-(methylsulfanyl)-alpha-D-ribose 1-phosphate + hypoxanthine [RHEA:30643]
